kma (Kluyveromyces_marxianus-GEM): genome-scale metabolic model of Kluyveromyces marxianus

The model has 1735 reactions, 1461 metabolites and 992 genes. Metabolites by compartment: cytoplasm 901, mitochondrion 362, extracellular 114, endoplasmic Reticulum 84.

Subsystems (reactions, genes):
- Transport reactions (facilitated diffusion): 173, 145
- Transport reactions (diffusion): 160, 96
- Exchange reactions: 102, 0
- Other reactions: 90, 113
- Transport reaction (active diffusion): 85, 40
- Fatty acid biosynthesis: 82, 7
- Purine metabolism: 75, 61
- Pyrimidine metabolism: 69, 34
- Fatty acid elongation: 39, 5
- Glycerophospholipid metabolism: 37, 29
- Cysteine and methionine metabolism: 36, 27
- Glycine, serine and threonine metabolism: 35, 36
- N-Glycan biosynthesis: 32, 20
- Glycolysis / Gluconeogenesis: 31, 45
- Arginine and proline metabolism: 29, 31
- Alanine, aspartate and glutamate metabolism: 23, 24
- Tyrosine metabolism: 23, 14
- Citrate cycle (TCA cycle): 21, 21
- Valine, leucine and isoleucine biosynthesis: 20, 13
- Phenylalanine, tyrosine and tryptophan biosynthesis: 19, 14
- Nicotinate and nicotinamide metabolism: 19, 12
- One carbon pool by folate: 19, 10
- Steroid biosynthesis: 18, 15
- Sphingolipid metabolism: 18, 18
- Biosynthesis of unsaturated fatty acids: 18, 9
- Glycerolipid metabolism: 17, 29
- Aminoacyl-tRNA biosynthesis: 17, 26
- Glycosylphosphatidylinositol(GPI)-anchor biosynthesis: 16, 13
- Porphyrin and chlorophyll metabolism: 16, 15
- Pentose phosphate pathway: 14, 16
- Valine, leucine and isoleucine degradation: 14, 4
- Histidine metabolism: 14, 16
- Folate biosynthesis: 14, 7
- Ubiquinone and other terpenoid-quinone biosynthesis: 14, 12
- Starch and sucrose metabolism: 13, 16
- Inositol phosphate metabolism: 13, 17
- Fatty acid metabolism: 13, 9
- Pyruvate metabolism: 12, 13
- Lysine biosynthesis: 12, 8
- Riboflavin metabolism: 12, 13
- Fructose and mannose metabolism: 11, 13
- Glutathione metabolism: 11, 18
- Terpenoid backbone biosynthesis: 11, 9
- Pantothenate and CoA biosynthesis: 10, 11
- Amino sugar and nucleotide sugar metabolism: 9, 13
- Tryptophan metabolism: 9, 10
- beta-Alanine metabolism: 9, 12
- Other types of O-glycan biosynthesis: 9, 14
- Pentose and glucuronate interconversions: 8, 11
- Lysine degradation: 8, 11
- Methane metabolism: 7, 11
- Phenylalanine metabolism: 7, 14
- Thiamine metabolism: 7, 6
- Vitamin B6 metabolism: 7, 6
- Biotin metabolism: 7, 9
- Galactose metabolism: 6, 7
- Propanoate metabolism: 6, 9
- Arachidonic acid metabolism: 6, 4
- alpha-Linolenic acid metabolism: 6, 2
- Selenocompound metabolism: 6, 7
- Drug metabolism - cytochrome P450: 6, 10
- Biomass formation: 6, 0
- Lipoic acid metabolism: 5, 3
- Aminobenzoate degradation: 4, 7
- Caprolactam degradation: 4, 13
- Reactions with no subsystem: 4, 0
- Ascorbate and aldarate metabolism: 3, 2
- Butanoate metabolism: 3, 4
- Carbon fixation in photosynthetic organisms: 3, 4
- Nitrogen metabolism: 3, 4
- Sulfur metabolism: 3, 4
- Oxidative phosphorylation: 3, 22
- Primary bile acid biosynthesis: 3, 3
- Steroid hormone biosynthesis: 3, 3
- Streptomycin biosynthesis: 3, 4
- Isomerization reactions: 3, 0
- Glyoxylate and dicarboxylate metabolism: 2, 3
- Ether lipid metabolism: 2, 1
- Cyanoamino acid metabolism: 2, 6
- D-Arginine and D-ornithine metabolism: 2, 3
- Various types of N-glycan biosynthesis: 2, 3
- Zeatin biosynthesis: 2, 1
- Limonene and pinene degradation: 2, 1
- Geraniol degradation: 2, 2
- Fluorobenzoate degradation: 2, 1
- Chlorocyclohexane and chlorobenzene degradation: 2, 1
- Naphthalene degradation: 2, 1
- Drug metabolism - other enzymes: 2, 3
- C5-Branched dibasic acid metabolism: 1, 2
- Synthesis and degradation of ketone bodies: 1, 1
- Taurine and hypotaurine metabolism: 1, 1
- Phosphonate and phosphinate metabolism: 1, 1
- Retinol metabolism: 1, 7
- Tetracycline biosynthesis: 1, 1
- Toluene degradation: 1, 2
- Styrene degradation: 1, 4

Biomass reaction Biomass (BiomassEquation): 0.529 protein [cytoplasm] + 0.321 carbohydrate [cytoplasm] + 0.052 lipid [cytoplasm] + 0.08 RNA [cytoplasm] + 0.005 DNA [cytoplasm] + 1e-06 3,5-cyclic AMP [cytoplasm] + 59.276 ATP [cytoplasm] + 1e-06 coenzyme A [cytoplasm] + 1e-06 FAD [cytoplasm] + 1e-06 ferroheme b [mitochondrion] + 1e-06 glutathione [cytoplasm] + 59.276 H2O [cytoplasm] + 1e-06 NAD [cytoplasm] + 1e-06 NADP(+) [cytoplasm] + 0.00099 riboflavin [cytoplasm] + 0.02 sulphate [cytoplasm] + 1e-06 THF [cytoplasm] + 1e-06 TTP [cytoplasm] => biomass [extracellular] + 59.276 ADP [cytoplasm] + 59.305 phosphate [cytoplasm]

Biomass reaction iOD907 biomass pseudoreaction: protein [cytoplasm] + 1.3744 (1->3)-beta-D-glucan [cytoplasm] + 5.3e-05 1-phosphatidyl-1D-myo-inositol [cytoplasm] + 1e-06 3,5-cyclic AMP [cytoplasm] + 0.05847 AMP [cytoplasm] + 0.5185 amylose [cytoplasm] + 59.276 ATP [cytoplasm] + 1e-06 chitin [cytoplasm] + 0.03695 CMP [cytoplasm] + 1e-06 coenzyme A [cytoplasm] + 0.03599 dAMP [cytoplasm] + 0.02456 dCMP [cytoplasm] + 0.02456 dGMP [cytoplasm] + 0.03599 dTMP [cytoplasm] + 0.0007 ergosterol [cytoplasm] + 1e-06 FAD [cytoplasm] + 1e-06 ferroheme b [mitochondrion] + 1e-06 glutathione [cytoplasm] + 0.04036 GMP [cytoplasm] + 59.276 H2O [cytoplasm] + 0.57005 mannan [cytoplasm] + 1e-06 NAD [cytoplasm] + 6e-06 phosphatidate [cytoplasm] + 1.7e-05 phosphatidyl-L-serine [cytoplasm] + 6e-06 phosphatidylcholine [cytoplasm] + 4.5e-05 phosphatidylethanolamine [cytoplasm] + 0.00099 riboflavin [cytoplasm] + 0.02 sulphate [cytoplasm] + 1e-06 THF [cytoplasm] + 0.0234 trehalose [cytoplasm] + 6.6e-05 triglyceride [cytoplasm] + 1e-06 TTP [cytoplasm] + 0.04974 UMP [cytoplasm] + 0.0015 zymosterol [cytoplasm] => biomass [extracellular] + 59.276 ADP [cytoplasm] + 59.305 phosphate [cytoplasm]